Reactions with no subsystem in Microbacterium gubbeenense DSM 15944
Subsystem of AGORA2 Microbacterium gubbeenense DSM 15944, a genome-scale metabolic model of Microbacterium gubbeenense DSM 15944, version 2.01. It holds 1 reaction.

1. biomass495
   0.0030965 10-Formyltetrahydrofolate + 0.0030965 2-Demethylmenaquinone 8 + 0.0030965 5-Methyltetrahydrofolate + 0.0030965 acyl carrier protein + 0.025011 Peptidoglycan polymer (n subunits) + 0.0030965 Adenosylcobalamin + 0.42793 L-alanine + 0.0030965 S-Adenosyl-L-methionine + 0.2467 L-arginine + 0.20083 L-asparagine + 0.20083 L-aspartate + 40.1102 ATP + 0.0030965 calcium(2+) + 0.0030965 Chloride + 0.010648 cardiolipin (tetraoctadecanoyl, n-C18:0) + 0.010648 cardiolipin (14-methyl-hexadecanoyl, anteiso-C17) + 0.010648 cardiolipin (15-methyl-hexadecanoyl, iso-C17) + 0.0030965 Coenzyme A + 0.0030965 Co2+ + 0.084104 CTP + 0.0030965 Cu2+ + 0.076146 L-cysteine + 0.010205 dATP + 0.02183 dCTP + 0.02183 dGTP + DNA replication + 0.010205 dTTP + 0.0030965 Flavin adenine dinucleotide oxidized + 0.0030965 Fe2+ + 0.0030965 Fe3+ + 0.21909 L-glutamine + 0.21909 L-glutamate + 0.50987 Glycine + 0.001806 glycerol teichoic acid (n=45), linked, unsubstituted + 0.001806 glycerol teichoic acid (n=45), linked, D-ala substituted + 0.001806 glycerol teichoic acid (n=45), linked, glucose substituted + 0.0030965 Reduced glutathione + 0.13541 GTP + 35.5403 Water + 0.079264 L-histidine + 0.2418 L-isoleucine + 0.0030965 potassium + 0.37539 L-leucine + 0.28544 L-lysine + 0.1278 L-methionine + 0.0030965 magnesium + 0.0030965 Mn2+ + 0.0030965 Menaquinone 8 + 0.0030965 Nicotinamide adenine dinucleotide + 0.0030965 Nicotinamide adenine dinucleotide phosphate + 0.010648 phosphatidylethanolamine (dioctadecanoyl, n-C18:0) + 0.010648 Phosphatidylethanolamine (14-methyl-hexadecanoyl, anteiso-C17) + 0.010648 Phosphatidylethanolamine (15-methyl-hexadecanoyl, iso-C17) + 0.010648 Phosphatidylglycerol (dioctadecanoyl, n-C18:0) + 0.010648 Phosphatidylglycerol (14-methyl-hexadecanoyl, anteiso-C17) + 0.010648 Phosphatidylglycerol (15-methyl-hexadecanoyl, iso-C17) + 0.15452 L-phenylalanine + 0.0030965 Protoheme + 0.18435 L-proline + Protein biosynthesis + 0.0030965 Putrescine + 0.0030965 Pyridoxal 5-phosphate + 0.0030965 Ubiquinone-8 + 0.0030965 Riboflavin + RNA transcription + 0.17946 L-serine + 0.0030965 Siroheme + 0.0030965 sulfate + 0.0030965 Spermidine + 0.001885 minor teichoic acid (acetylgalactosamine glucose phosphate, n=30) + 0.0030965 5,6,7,8-Tetrahydrofolate + 0.0030965 Thiamine diphosphate + 0.21107 L-threonine + 0.047202 L-tryptophan + 0.12068 L-tyrosine + 0.025011 Undecaprenyl diphosphate + 0.001806 UDP-D-glucuronate + 0.090832 UTP + 0.35223 L-valine + 0.0030965 Zinc -> 0.025011 Peptidoglycan polymer (n-1 subunits) + 40 ADP + 0.0030965 apoprotein + Produced biomass + 0.0030965 Cobinamide + 0.0030965 5,6-Dimethylbenzimidazole + 40 proton + 39.9969 hydrogenphosphate + 0.48459 Diphosphate  (cytoplasm)